Glycogen biosynthesis in Vibrio genomosp. F6 str. FF-238

Class: Glycan biosynthesis. Proteins placed by automatic annotation (unreviewed entries).

Member: glucose-1-phosphate adenylyltransferase (EC 2.7.7.27). Genes: glgC (A130_02450, A0A1E5D605)
  alpha-D-glucose 1-phosphate + ATP + H(+) = ADP-alpha-D-glucose + diphosphate [RHEA:12120]
Member: starch synthase (EC 2.4.1.21). Genes: glgA (A130_02455, A0A1E5D5Z5)
  [(1->4)-alpha-D-glucosyl](n) + ADP-alpha-D-glucose = [(1->4)-alpha-D-glucosyl](n+1) + ADP + H(+) [RHEA:18189]
Other members. Genes: glgB (A130_06940, A0A1E5CUW3)
